# Lipoic acid metabolism - Antennarius striatus (striated frogfish)
KEGG pathway astr00785
Organism: Antennarius striatus (striated frogfish) (Eukaryotes > Animals > Fishes > other Teleostei)
Derived from the reference map by orthology, which does not show that the pathway is active here.
Class: Metabolism > Metabolism of cofactors and vitamins

Pyruvate oxidation, pyruvate => acetyl-CoA (module M00307, complete in this genome)
1) Pyruvate + Thiamin diphosphate => 2-(alpha-Hydroxyethyl)thiamine diphosphate. Pyruvate + Thiamin diphosphate <=> 2-(alpha-Hydroxyethyl)thiamine diphosphate + CO2 (R00014, EC 1.2.4.1). Catalysed by pyruvate dehydrogenase E1 component subunit alpha: pdha1b (137587935), 137606292, 137606359; pyruvate dehydrogenase E1 component subunit beta: pdhb (137594848).
2) 2-(alpha-Hydroxyethyl)thiamine diphosphate + Enzyme N6-(lipoyl)lysine <=> [Dihydrolipoyllysine-residue acetyltransferase] S-acetyldihydrolipoyllysine + Thiamin diphosphate (R03270, EC 1.2.4.1). Catalysed by pyruvate dehydrogenase E1 component subunit alpha: pdha1b, 137606292, 137606359; pyruvate dehydrogenase E1 component subunit beta: pdhb.
3) [Dihydrolipoyllysine-residue acetyltransferase] S-acetyldihydrolipoyllysine => Acetyl-CoA + Enzyme N6-(dihydrolipoyl)lysine. Acetyl-CoA + Enzyme N6-(dihydrolipoyl)lysine <=> CoA + [Dihydrolipoyllysine-residue acetyltransferase] S-acetyldihydrolipoyllysine (R02569, EC 2.3.1.12). Catalysed by pyruvate dehydrogenase E2 component (dihydrolipoyllysine-residue acetyltransferase): dlat (137605757).
  Alternative to steps 1-3: Pyruvate => Acetyl-CoA. Pyruvate + CoA + NAD+ <=> Acetyl-CoA + CO2 + NADH + H+ (R00209, EC 1.2.1.104). Catalysed by pyruvate dehydrogenase E1 component subunit alpha: pdha1b, 137606292, 137606359; pyruvate dehydrogenase E1 component subunit beta: pdhb; dihydrolipoyl dehydrogenase: dldh (137593645); pyruvate dehydrogenase E2 component (dihydrolipoyllysine-residue acetyltransferase): dlat.
4) Enzyme N6-(dihydrolipoyl)lysine <=> Enzyme N6-(lipoyl)lysine. Enzyme N6-(dihydrolipoyl)lysine + NAD+ <=> Enzyme N6-(lipoyl)lysine + NADH + H+ (R07618, EC 1.8.1.4). Catalysed by dihydrolipoyl dehydrogenase: dldh.

Glycine cleavage system (module M00621, complete in this genome)
1) Glycine + Lipoylprotein <=> [Protein]-S8-aminomethyldihydrolipoyllysine + CO2 (R03425, EC 1.4.4.2). Catalysed by glycine cleavage system P protein (glycine dehydrogenase): gldc (137593020).
2) [Protein]-S8-aminomethyldihydrolipoyllysine + Tetrahydrofolate <=> Dihydrolipoylprotein + 5,10-Methylenetetrahydrofolate + Ammonia (R04125, EC 2.1.2.10). Catalysed by glycine cleavage system T protein (aminomethyltransferase): amt (137609974).
3) Dihydrolipoylprotein <=> Lipoylprotein. Dihydrolipoylprotein + NAD+ <=> Lipoylprotein + NADH + H+ (R03815, EC 1.8.1.4). Catalysed by dihydrolipoyl dehydrogenase: dldh.
4) From the substrate of step 2: Glycine + Tetrahydrofolate => Ammonia + 5,10-Methylenetetrahydrofolate. Glycine + Tetrahydrofolate + NAD+ <=> 5,10-Methylenetetrahydrofolate + Ammonia + CO2 + NADH + H+ (R01221, EC 1.4.1.27). Catalysed by glycine cleavage system P protein (glycine dehydrogenase): gldc; dihydrolipoyl dehydrogenase: dldh; glycine cleavage system T protein (aminomethyltransferase): amt; glycine cleavage system H protein: gcsha (137594194), gcshb (137597297).

Lipoic acid biosynthesis, animals and bacteria, octanoyl-ACP => dihydrolipoyl-H => dihydrolipoyl-E2 (module M00883, complete in this genome)
1) Octanoyl-[acp] => [Glycine cleavage system H]-N6-octanoyl-L-lysine. Octanoyl-[acp] + Glycine cleavage system H <=> [Glycine cleavage system H]-N6-octanoyl-L-lysine + Acyl-carrier protein (R12428, EC 2.3.1.181). Catalysed by lipoyl(octanoyl) transferase 2: lipt2 (137596307).
2) [Glycine cleavage system H]-N6-octanoyl-L-lysine => Dihydrolipoylprotein. [Glycine cleavage system H]-N6-octanoyl-L-lysine + [Fe-S] cluster scaffold protein carrying a [4Fe-4S]2+ cluster + 2 S-Adenosyl-L-methionine + 2 Reduced [2Fe-2S] ferredoxin + 8 H+ <=> Dihydrolipoylprotein + [Fe-S] cluster scaffold protein + 2 Hydrogen sulfide + 4 Fe2+ + 2 L-Methionine + 2 5'-Deoxyadenosine + 2 Oxidized [2Fe-2S] ferredoxin (R12424, EC 2.8.1.8). Catalysed by lipoyl synthase: lias (137600215).
3) Dihydrolipoylprotein => Enzyme N6-(dihydrolipoyl)lysine. Dihydrolipoylprotein + Lipoyl-carrier protein E2 <=> Glycine cleavage system H + Enzyme N6-(dihydrolipoyl)lysine (R12432, EC 2.3.1.204). Catalysed by lipoyltransferase 1: lipt1 (137591462).

Lipoic acid biosynthesis, plants and bacteria, octanoyl-ACP => dihydrolipoyl-E2/H (module M00881, partly present)
1) Octanoyl-[acp] => [Lipoyl-carrier protein E2]-N6-octanoyl-L-lysine. Octanoyl-[acp] + Lipoyl-carrier protein E2 <=> [Lipoyl-carrier protein E2]-N6-octanoyl-L-lysine + Acyl-carrier protein (R12427, EC 2.3.1.181). Catalysed by lipoyltransferase 1: lipt1.
2) [Lipoyl-carrier protein E2]-N6-octanoyl-L-lysine => Enzyme N6-(dihydrolipoyl)lysine. [Lipoyl-carrier protein E2]-N6-octanoyl-L-lysine + [Fe-S] cluster scaffold protein carrying a [4Fe-4S]2+ cluster + 2 S-Adenosyl-L-methionine + 2 Reduced [2Fe-2S] ferredoxin + 8 H+ <=> Enzyme N6-(dihydrolipoyl)lysine + [Fe-S] cluster scaffold protein + 2 Hydrogen sulfide + 4 Fe2+ + 2 L-Methionine + 2 5'-Deoxyadenosine + 2 Oxidized [2Fe-2S] ferredoxin (R12423, EC 2.8.1.8). Catalysed by lipoyl synthase: lias.
3) From the substrate of step 1: Octanoyl-[acp] => [Glycine cleavage system H]-N6-octanoyl-L-lysine. Reaction R12428 (lipt2), as in step 1 of module M00883.
4) [Glycine cleavage system H]-N6-octanoyl-L-lysine => Dihydrolipoylprotein. Reaction R12424 (lias), as in step 2 of module M00883.

Further reactions
  Links Enzyme N6-(dihydrolipoyl)lysine + 2-Methylpropanoyl-CoA and [Dihydrolipoyllysine-residue (2-methylpropanoyl)transferase] S-(2-methylpropanoyl)dihydrolipoyllysine. 2-Methylpropanoyl-CoA + Enzyme N6-(dihydrolipoyl)lysine <=> CoA + [Dihydrolipoyllysine-residue (2-methylpropanoyl)transferase] S-(2-methylpropanoyl)dihydrolipoyllysine (R02662, EC 2.3.1.168). Catalysed by 2-oxoisovalerate dehydrogenase E2 component (dihydrolipoyl transacylase): dbt (137598627).
  Links Enzyme N6-(dihydrolipoyl)lysine + (S)-2-Methylbutanoyl-CoA and [Dihydrolipoyllysine-residue (2-methylpropanoyl)transferase] S-(2-methylbutanoyl)dihydrolipoyllysine. (S)-2-Methylbutanoyl-CoA + Enzyme N6-(dihydrolipoyl)lysine <=> CoA + [Dihydrolipoyllysine-residue (2-methylpropanoyl)transferase] S-(2-methylbutanoyl)dihydrolipoyllysine (R03174, EC 2.3.1.168). Catalysed by 2-oxoisovalerate dehydrogenase E2 component (dihydrolipoyl transacylase): dbt.
  Links Enzyme N6-(dihydrolipoyl)lysine + 3-Methylbutanoyl-CoA and [Dihydrolipoyllysine-residue (2-methylpropanoyl)transferase] S-(3-methylbutanoyl)dihydrolipoyllysine. 3-Methylbutanoyl-CoA + Enzyme N6-(dihydrolipoyl)lysine <=> CoA + [Dihydrolipoyllysine-residue (2-methylpropanoyl)transferase] S-(3-methylbutanoyl)dihydrolipoyllysine (R04097, EC 2.3.1.168). Catalysed by 2-oxoisovalerate dehydrogenase E2 component (dihydrolipoyl transacylase): dbt.
  2-Oxoglutarate + Thiamin diphosphate => 3-Carboxy-1-hydroxypropyl-ThPP. 2-Oxoglutarate + Thiamin diphosphate <=> 3-Carboxy-1-hydroxypropyl-ThPP + CO2 (R00621, EC 1.2.4.2). Catalysed by 2-oxoglutarate dehydrogenase E1 component: ogdha (137592105), ogdhl (137603634), ogdhb (137608429).
  3-Carboxy-1-hydroxypropyl-ThPP + Enzyme N6-(lipoyl)lysine <=> [Dihydrolipoyllysine-residue succinyltransferase] S-succinyldihydrolipoyllysine + Thiamin diphosphate (R03316, EC 1.2.4.2). Catalysed by 2-oxoglutarate dehydrogenase E1 component: ogdha, ogdhl, ogdhb.
  Links Thiamin diphosphate + 3-Methyl-2-oxobutanoic acid and 2-Methyl-1-hydroxypropyl-ThPP. 3-Methyl-2-oxobutanoic acid + Thiamin diphosphate <=> 2-Methyl-1-hydroxypropyl-ThPP + CO2 (R07599, EC 1.2.4.4). Catalysed by 2-oxoisovalerate dehydrogenase E1 component subunit alpha: bckdha (137597200); 2-oxoisovalerate dehydrogenase E1 component subunit beta: bckdhb (137601342).
  Links 2-Methyl-1-hydroxypropyl-ThPP + Enzyme N6-(lipoyl)lysine and Thiamin diphosphate + [Dihydrolipoyllysine-residue (2-methylpropanoyl)transferase] S-(2-methylpropanoyl)dihydrolipoyllysine. 2-Methyl-1-hydroxypropyl-ThPP + Enzyme N6-(lipoyl)lysine <=> [Dihydrolipoyllysine-residue (2-methylpropanoyl)transferase] S-(2-methylpropanoyl)dihydrolipoyllysine + Thiamin diphosphate (R07600, EC 1.2.4.4). Catalysed by 2-oxoisovalerate dehydrogenase E1 component subunit alpha: bckdha; 2-oxoisovalerate dehydrogenase E1 component subunit beta: bckdhb.
  Links Thiamin diphosphate + 4-Methyl-2-oxopentanoate and 3-Methyl-1-hydroxybutyl-ThPP. 4-Methyl-2-oxopentanoate + Thiamin diphosphate <=> 3-Methyl-1-hydroxybutyl-ThPP + CO2 (R07601, EC 1.2.4.4). Catalysed by 2-oxoisovalerate dehydrogenase E1 component subunit alpha: bckdha; 2-oxoisovalerate dehydrogenase E1 component subunit beta: bckdhb.
  Links 3-Methyl-1-hydroxybutyl-ThPP + Enzyme N6-(lipoyl)lysine and Thiamin diphosphate + [Dihydrolipoyllysine-residue (2-methylpropanoyl)transferase] S-(3-methylbutanoyl)dihydrolipoyllysine. 3-Methyl-1-hydroxybutyl-ThPP + Enzyme N6-(lipoyl)lysine <=> [Dihydrolipoyllysine-residue (2-methylpropanoyl)transferase] S-(3-methylbutanoyl)dihydrolipoyllysine + Thiamin diphosphate (R07602, EC 1.2.4.4). Catalysed by 2-oxoisovalerate dehydrogenase E1 component subunit alpha: bckdha; 2-oxoisovalerate dehydrogenase E1 component subunit beta: bckdhb.
  Links Thiamin diphosphate + (S)-3-Methyl-2-oxopentanoic acid and 2-Methyl-1-hydroxybutyl-ThPP. (S)-3-Methyl-2-oxopentanoic acid + Thiamin diphosphate <=> 2-Methyl-1-hydroxybutyl-ThPP + CO2 (R07603, EC 1.2.4.4). Catalysed by 2-oxoisovalerate dehydrogenase E1 component subunit alpha: bckdha; 2-oxoisovalerate dehydrogenase E1 component subunit beta: bckdhb.
  Links 2-Methyl-1-hydroxybutyl-ThPP + Enzyme N6-(lipoyl)lysine and Thiamin diphosphate + [Dihydrolipoyllysine-residue (2-methylpropanoyl)transferase] S-(2-methylbutanoyl)dihydrolipoyllysine. 2-Methyl-1-hydroxybutyl-ThPP + Enzyme N6-(lipoyl)lysine <=> [Dihydrolipoyllysine-residue (2-methylpropanoyl)transferase] S-(2-methylbutanoyl)dihydrolipoyllysine + Thiamin diphosphate (R07604, EC 1.2.4.4). Catalysed by 2-oxoisovalerate dehydrogenase E1 component subunit alpha: bckdha; 2-oxoisovalerate dehydrogenase E1 component subunit beta: bckdhb.
  Thiamin diphosphate + 2-Oxoadipate => 4-Carboxy-1-hydroxybutyryl-ThPP. 2-Oxoadipate + Thiamin diphosphate <=> 4-Carboxy-1-hydroxybutyryl-ThPP + CO2 (R13166, EC 1.2.4.-). Catalysed by 2-oxoadipate dehydrogenase E1 component: dhtkd1 (137593774).
  4-Carboxy-1-hydroxybutyryl-ThPP + Enzyme N6-(lipoyl)lysine <=> [Dihydrolipoyllysine-residue succinyltransferase] S-glutaryldihydrolipoyllysine + Thiamin diphosphate (R13167, EC 1.2.4.-). Catalysed by 2-oxoadipate dehydrogenase E1 component: dhtkd1.
  [Dihydrolipoyllysine-residue succinyltransferase] S-glutaryldihydrolipoyllysine => Enzyme N6-(dihydrolipoyl)lysine + Glutaryl-CoA. Glutaryl-CoA + Enzyme N6-(dihydrolipoyl)lysine <=> CoA + [Dihydrolipoyllysine-residue succinyltransferase] S-glutaryldihydrolipoyllysine (R02571, EC 2.3.1.61). Catalysed by 2-oxoglutarate dehydrogenase E2 component (dihydrolipoamide succinyltransferase): dlst (137610798), 137613732.
  [Dihydrolipoyllysine-residue succinyltransferase] S-succinyldihydrolipoyllysine => Succinyl-CoA + Enzyme N6-(dihydrolipoyl)lysine. Succinyl-CoA + Enzyme N6-(dihydrolipoyl)lysine <=> CoA + [Dihydrolipoyllysine-residue succinyltransferase] S-succinyldihydrolipoyllysine (R02570, EC 2.3.1.61). Catalysed by 2-oxoglutarate dehydrogenase E2 component (dihydrolipoamide succinyltransferase): dlst, 137613732.
  Lipoyl-AMP => Enzyme N6-(lipoyl)lysine. Lipoyl-AMP + Lipoyl-carrier protein E2 <=> Enzyme N6-(lipoyl)lysine + AMP (R12450). Catalysed by lipoyltransferase 1: lipt1.

Modules complete in this genome
  Glycine cleavage system (M00621)
  Pyruvate oxidation, pyruvate => acetyl-CoA (M00307)
  Lipoic acid biosynthesis, eukaryotes, octanoyl-ACP => dihydrolipoyl-H (M00882)
  Lipoic acid biosynthesis, animals and bacteria, octanoyl-ACP => dihydrolipoyl-H => dihydrolipoyl-E2 (M00883)
